Organism: Brassica rapa
Source: MapMan bin assignment (PLAZA 5.0)

FLS2-BAK1 flagellin receptor complex (21):
BraA01t00468Z, BraA02t04714Z, BraA03t09452Z, BraA03t11451Z, BraA03t11836Z, BraA03t13641Z, BraA03t15238Z, BraA04t17448Z, BraA04t17763Z, BraA04t18471Z, BraA05t19645Z, BraA07t28385Z, BraA07t29645Z, BraA07t30692Z, BraA07t31363Z, BraA08t33713Z, BraA09t37828Z, BraA09t40291Z, BraA09t41966Z, BraA10t42876Z, BraA10t45364Z

Protein kinase (2):
BraA01t00318Z, BraA08t33597Z

Protein kinase (7):
BraA05t22711Z, BraA02t04755Z, BraA01t04279Z, BraA05t19683Z, BraA07t29646Z, BraA10t45298Z, BraA04t18440Z

MapMan bin: External stimuli response > pathogen > pattern-triggered immunity (PTI) network > bacterial elicitor response
Identifier: 26.9.1.1
Parent bin: External stimuli response > pathogen > pattern-triggered immunity (PTI) network
Child terms with annotated genes: External stimuli response > pathogen > pattern-triggered immunity (PTI) network > bacterial elicitor response > FLS2-BAK1 flagellin receptor complex (21); External stimuli response > pathogen > pattern-triggered immunity (PTI) network > bacterial elicitor response > protein kinase (BSK1) (2); External stimuli response > pathogen > pattern-triggered immunity (PTI) network > bacterial elicitor response > protein kinase (PCRK) (7)
